Methionine Metabolism in Siccibacter turicensis LMG 23730
Subsystem of EMBL GEMs Siccibacter turicensis LMG 23730, a genome-scale metabolic model of Siccibacter turicensis LMG 23730. It holds 14 reactions and 19 genes.
The model file names no subsystems; reactions are grouped by the subsystem or pathway that their identifiers have in BiGG, VMH, KEGG or MetaCyc, so a group may be only a fragment of its pathway.

reaction | equation | compartment | EC | gene rule | PMID
Homoserine O-succinyltransferase | L-Homoserine + Succinyl-CoA → CoA + O-Succinyl-L-homoserine | cytosol | 2.3.1.46 | WP_024550322.1 | -
O-succinylhomoserine lyase (L-cysteine) | L-Cysteine + O-Succinyl-L-homoserine → L-Cystathionine + H+ + Succinate | cytosol | 2.5.1.48 | WP_024547503.1 | -
Cystathionine g lyase | L-Cystathionine + H2O → 2-Oxobutanoate + L-Cysteine + Ammonium | cytosol | 4.4.1.1 | WP_024550040.1 | -
Cystathionine b-lyase | L-Cystathionine + H2O → L-Homocysteine + Ammonium + Pyruvate | cytosol | 4.4.1.8 | WP_024549321.1 or WP_024550259.1 or WP_024550350.1 | -
Cystathionine beta synthase | L-Homocysteine + L-Serine → L-Cystathionine + H2O | cytosol | 4.2.1.22 | WP_024550041.1 | -
Methionine synthase | 5-Methyltetrahydrofolate + L-Homocysteine → H+ + L-Methionine + 5,6,7,8-Tetrahydrofolate | cytosol | 2.1.1.13 | WP_024548746.1 or WP_024549064.1 or WP_024550317.1 | -
Methionine adenosyltransferase | ATP + H2O + L-Methionine → S-Adenosyl-L-methionine + Phosphate + Diphosphate | cytosol | 2.5.1.6 | metK [WP_024550801_1] | -
Cytosine 5 methyltransferase | S-Adenosyl-L-methionine + Cytosine ⇌ S-Adenosyl-L-homocysteine + H+ + 5-Methylcytosine | cytosol | 2.1.1.37 | - | -
S-adenosylhomocysteine nucleosidase | S-Adenosyl-L-homocysteine + H2O → Adenine + S-Ribosyl-L-homocysteine | cytosol | 3.2.2.9 | mtnN [WP_024551101_1] or WP_029592341.1 | -
S-ribosylhomocysteine cleavage enzyme | S-Ribosyl-L-homocysteine → 4,5-dihydroxy-2,3-pentanedione + L-Homocysteine | cytosol | 4.4.1.21 | WP_024547617.1 | -
4,5-dihydroxy-2,3-pentanedione cyclization (spontaneous) | 4,5-dihydroxy-2,3-pentanedione → H2O + 4-hydroxy-5-methyl-3(2H)-furanone | cytosol | - | none (spontaneous) | -
METS | 5-Methyltetrahydrofolate + L-Homocysteine → L-Methionine + 5,6,7,8-Tetrahydrofolate | cytosol | 2.1.1.13 | WP_024548746.1 or WP_024549064.1 or WP_024550317.1 | -
L-methionine-S-oxide reductase | L-Methionine Sulfoxide + Reduced thioredoxin → H2O + L-Methionine + Oxidized thioredoxin | cytosol | 1.8.4.14 | (trxA [WP_006179218_1] and msrA [WP_024548453_1]) or (trxA [WP_006179218_1] and WP_081706472.1) or (msrA [WP_024548453_1] and WP_024548822.1) or (WP_024548822.1 and WP_081706472.1) | -
L-methionine-R-sulfoxide reductase | L-methionine-R-sulfoxide + Reduced thioredoxin → H2O + L-Methionine + Oxidized thioredoxin | cytosol | 1.8.4.14 | (trxA [WP_006179218_1] and msrB [WP_024550275_1]) or (WP_024548822.1 and msrB [WP_024550275_1]) | -